MapMan bin: protein > synthesis > ribosome biogenesis > pre-rRNA processing and modifications > snoRNPs;RNA
Species: Chlamydomonas reinhardtii
Database: MapMan bin assignment (MapMan 3, JGI v5.5)
Parent bin: protein > synthesis > ribosome biogenesis > pre-rRNA processing and modifications
Child terms with annotated genes: protein > synthesis > ribosome biogenesis > pre-rRNA processing and modifications > snoRNPs;RNA > RNA binding (1); protein > synthesis > ribosome biogenesis > pre-rRNA processing and modifications > snoRNPs;RNA > regulation of transcription (2)

protein > synthesis > ribosome biogenesis > pre-rRNA processing and modifications > snoRNPs;RNA > RNA binding (1):
- CHLRE_13g567850v5 (uncharacterized protein)

protein > synthesis > ribosome biogenesis > pre-rRNA processing and modifications > snoRNPs;RNA > regulation of transcription (2):
CHLRE_10g441400v5 CHLRE_12g525200v5
